Dimethylallyl diphosphate biosynthesis in Setaria viridis

Class: Isoprenoid biosynthesis. Proteins placed by automatic annotation (unreviewed entries).

Other members. Genes: SEVIR_3G247700v2 (A0A4U6VF90), SEVIR_2G354200v2 (A0A4V6DBX0)
